Sulfate assimilation in Atta cephalotes

Class: Sulfur metabolism. Proteins placed by automatic annotation (unreviewed entries).

Member: sulfate adenylyltransferase (EC 2.7.7.4). Genes: 105618955 (A0A158NEB7), 105625874 (A0A158NYG6)
  sulfate + ATP + H(+) = adenosine 5'-phosphosulfate + diphosphate [RHEA:18133]
